Photosynthesis > CAM/C4 photosynthesis
Utricularia gibba, MapMan bin assignment (PLAZA 5.0)

Identifier: 1.4
Parent bin: Photosynthesis
Child terms with annotated genes: Photosynthesis > CAM/C4 photosynthesis > phosphoenolpyruvate (PEP) carboxylase activity (6); Photosynthesis > CAM/C4 photosynthesis > NAD-dependent malate dehydrogenase (2)

Photosynthesis > CAM/C4 photosynthesis > phosphoenolpyruvate (PEP) carboxylase activity (6):
- unitig_85.g27372
- unitig_27.g25234
- unitig_85.g27371
- unitig_62.g23143
- unitig_746.g26830
- unitig_746.g26831

Photosynthesis > CAM/C4 photosynthesis > NAD-dependent malate dehydrogenase (2):
unitig_32.g10842, unitig_748.g8309
